Organism: Gluconacetobacter tumulicola. Proteins placed by automatic annotation (unreviewed entries).

Sub-pathway: pyridoxine 5'-phosphate from D-erythrose 4-phosphate
Step 4 of 5: 4-hydroxythreonine-4-phosphate dehydrogenase (EC 1.1.1.262). Genes: pdxA (HLH29_04105, A0A7W4P5R8)
  4-(phosphooxy)-L-threonine + NAD(+) = 3-amino-2-oxopropyl phosphate + CO2 + NADH [RHEA:32275]
Step 5 of 5: pyridoxine 5'-phosphate synthase (EC 2.6.99.2). Genes: pdxJ (HLH29_04110, A0A7W4P7I2)
  3-amino-2-oxopropyl phosphate + 1-deoxy-D-xylulose 5-phosphate = pyridoxine 5'-phosphate + phosphate + 2 H2O + H(+) [RHEA:15265]

Pathway: pyridoxine 5'-phosphate biosynthesis (cofactor biosynthesis) in Gluconacetobacter tumulicola.
